Organism: Solanum lycopersicum
Source: MapMan bin assignment (MapMan store resource 539)

FtsZ prokaryotic-tubulin filaments (4):
- Solyc12g014560
- LOC101260679
- FtsZ1 (plastid-dividing ring protein)
- LOC101261060

Assembly regulator (1):
LOC101055525

Dynamin-like protein (1):
LOC101247267

ARC5-recruitment factor (4):
LOC101261370, LOC101251987, Solyc03g007440, Solyc03g007500

MapMan bin: Cell division > plastid division > contractile complex
Identifier: 13.5.1
Parent bin: Cell division > plastid division
Child terms with annotated genes: Cell division > plastid division > contractile complex > FtsZ prokaryotic-tubulin filaments (4); Cell division > plastid division > contractile complex > assembly regulator (ARC6) (1); Cell division > plastid division > contractile complex > dynamin-like protein (ARC5) (1); Cell division > plastid division > contractile complex > ARC5-recruitment factor (PDV) (4)
